S-adenosyl-L-methionine biosynthesis in Amycolatopsis thermoflava

Class: Amino-acid biosynthesis. Proteins placed by automatic annotation (unreviewed entries).

Sub-pathway: S-adenosyl-L-methionine from L-methionine
Step 1 of 1: methionine adenosyltransferase (EC 2.5.1.6). Genes: metK (EDD35_6229, A0A3N2H5T7)
  L-methionine + ATP + H2O = S-adenosyl-L-methionine + phosphate + diphosphate [RHEA:21080]
